GDP-L-fucose biosynthesis via de novo pathway in Sphingomonas jeddahensis

Class: Nucleotide-sugar biosynthesis. Proteins placed by automatic annotation (unreviewed entries).

Sub-pathway: GDP-L-fucose from GDP-alpha-D-mannose
Step 2 of 2: GDP-L-fucose synthase (EC 1.1.1.271). Genes: fcl (SPHI_11810, A0A1V2EV85)
  GDP-beta-L-fucose + NADP(+) = GDP-4-dehydro-alpha-D-rhamnose + NADPH + H(+) [RHEA:18885]
